Organism: Thalassospira profundimaris. Proteins placed by automatic annotation (unreviewed entries).

Sub-pathway: UDP-alpha-D-glucuronate from UDP-alpha-D-glucose
Step 1 of 1: UDP-glucose 6-dehydrogenase (EC 1.1.1.22). Genes: TH30_12320 (A0A367WV73), TH25_04300 (A0A367XJA8)
  UDP-alpha-D-glucose + 2 NAD(+) + H2O = UDP-alpha-D-glucuronate + 2 NADH + 3 H(+) [RHEA:23596]

Pathway: UDP-alpha-D-glucuronate biosynthesis (nucleotide-sugar biosynthesis) in Thalassospira profundimaris.
